A KEGG organism pathway
Organism: Neoarius graeffei (lesser salmon catfish) (Eukaryotes > Animals > Fishes > Siluriformes)
Genes are placed on KEGG's reference pathway by orthology. The organism may not use every step.

[Interactions and regulation (reference wiring, genes placed by orthology)]
Key: -> activation, -| inhibition, => induced expression, =| repressed expression, --- binding, -+- dissociation, ..> indirect effect, -/- lost interaction, ... state change.
132870583 [TST]/132870588 [TST] -> mocs3
ctu1 -> ctu2
urm1 -> mocs3
132873355 [MOCS2B] --- mocs3; mocs2

[Genes]
132870583: thiosulfate sulfurtransferase-like [K01011; EC 2.8.1.1, 2.8.1.2]
132870588: 3-mercaptopyruvate sulfurtransferase-like [K01011; EC 2.8.1.1, 2.8.1.2]
132873355: molybdopterin synthase catalytic subunit [K03635; EC 2.8.1.12]
mocs3 (132894458): (RefSeq) adenylyltransferase and sulfurtransferase MOCS3 isoform X1 [K11996; EC 2.7.7.80, 2.8.1.11]
urm1 (132873408): ubiquitin related modifier 1 [K12161]
ctu1 (132893064): cytoplasmic tRNA 2-thiolation protein 1 [K14168; EC 2.7.7.-]
ctu2 (132875102): cytoplasmic tRNA 2-thiolation protein 2 [K14169]
mocs2 (132873357): molybdopterin synthase sulfur carrier subunit [K21232]

The pathway described above: Sulfur relay system - Neoarius graeffei (lesser salmon catfish)
KEGG pathway ngra04122
Class: Genetic Information Processing > Folding, sorting and degradation
